Glycerophospholipid metabolism in Photorhabdus temperata subsp thracensis DSM 15199 (part 1 of 2)
Subsystem of EMBL GEMs Photorhabdus temperata subsp thracensis DSM 15199, a genome-scale metabolic model of Photorhabdus temperata subsp thracensis DSM 15199. It holds 173 reactions and 22 genes.
The model file names no subsystems; reactions are grouped by the subsystem or pathway that their identifiers have in BiGG, VMH, KEGG or MetaCyc, so a group may be only a fragment of its pathway.

reaction | equation | compartment | EC | gene rule | PMID
ACPPAT120: Acyl-(acyl carrier protein):phosphate acyltransferase (C12:0) | Dodecanoyl-ACP (n-C12:0ACP) + H+ + Phosphate => Acyl carrier protein + Dodecanoly-phosphate (n-C12:0) | cytosol | - | acpP and WP_071881043.1 | -
APG3PAT120: Acyl-phosphate:glycerol-3-phosphate acyltransferase (C12:0) | Dodecanoly-phosphate (n-C12:0) + Glycerol 3-phosphate => 1-dodecanoyl-sn-glycerol 3-phosphate + H+ + Phosphate | cytosol | - | WP_046975327.1 | -
AGPAT120: 1-tetradecanoyl-sn-glycerol 3-phosphate O-acyltransferase (n-C12:0) | 1-dodecanoyl-sn-glycerol 3-phosphate + Dodecanoyl-ACP (n-C12:0ACP) => Acyl carrier protein + 1,2-didodecanoyl-sn-glycerol 3-phosphate | cytosol | 2.3.1.51 | WP_046974451.1 or WP_046975354.1 | -
DASYN120: CDP-diacylglycerol synthetase (n-C12:0) | CTP + H+ + 1,2-didodecanoyl-sn-glycerol 3-phosphate => CDP-1,2-didodecanoylglycerol + Diphosphate | cytosol | 2.7.7.41 | WP_046974075.1 or WP_046974450.1 | -
PGSA120: Phosphatidylglycerol synthase (n-C12:0) | CDP-1,2-didodecanoylglycerol + Glycerol 3-phosphate => CMP + H+ + Phosphatidylglycerophosphate (didodecanoyl, n-C12:0) | cytosol | 2.7.8.5 | WP_046976401.1 | -
PGPP120: Phosphatidylglycerol phosphate phosphatase (n-C14:0) | H2O + Phosphatidylglycerophosphate (didodecanoyl, n-C12:0) => Phosphatidylglycerol (didodecanoyl, n-C12:0) + Phosphate | cytosol | 3.1.3.27 | WP_046973795.1 or WP_082111263.1 | -
PSSA120: Phosphatidylserine syntase (n-C12:0) | CDP-1,2-didodecanoylglycerol + L-Serine => CMP + H+ + Phosphatidylserine (didodecanoyl, n-C12:0) | cytosol | 2.7.8.8 | WP_082111157.1 | -
PSD120: Phosphatidylserine decarboxylase (n-C12:0) | H+ + Phosphatidylserine (didodecanoyl, n-C12:0) => CO2 + Phosphatidylethanolamine (didodecanoyl, n-C12:0) | cytosol | 4.1.1.65 | WP_046974333.1 | -
PAPA120: Phosphatidate phosphatase (n-C12:0) | H2O + 1,2-didodecanoyl-sn-glycerol 3-phosphate => 1,2-Diacyl-sn-glycerol (didodecanoyl, n-C12:0) + Phosphate | cytosol | - | WP_082111263.1 | -
DAGK120: Diacylglycerol kinase (n-C12:0) | 1,2-Diacyl-sn-glycerol (didodecanoyl, n-C12:0) + ATP => ADP + H+ + 1,2-didodecanoyl-sn-glycerol 3-phosphate | cytosol | - | WP_046974227.1 | -
APH120: Acylphosphatase (C12:0) | Dodecanoly-phosphate (n-C12:0) + H2O => Dodecanoate (n-C12:0) + 2 H+ + Phosphate | cytosol | - | WP_046976573.1 | -
2AGPEAT120: 2-acyl-glycerophospho-ethanolamine acyltransferase (n-C12:0) | 2-Acyl-sn-glycero-3-phosphoethanolamine (n-C12:0) + ATP + Dodecanoate (n-C12:0) => AMP + Phosphatidylethanolamine (didodecanoyl, n-C12:0) + Diphosphate | cytosol | - | WP_046973694.1 or WP_046974451.1 or WP_046974895.1 | -
2AGPGAT120: 2-acyl-glycerophospho-glycerol acyltransferase (n-C12:0) | 2-Acyl-sn-glycero-3-phosphoglycerol (n-C12:0) + ATP + Dodecanoate (n-C12:0) => AMP + Phosphatidylglycerol (didodecanoyl, n-C12:0) + Diphosphate | cytosol | - | WP_046973694.1 or WP_046974451.1 or WP_046974895.1 | -
ACPPAT140: Acyl-(acyl carrier protein):phosphate acyltransferase (C14:0) | H+ + Myristoyl-ACP (n-C14:0ACP) + Phosphate => Acyl carrier protein + Tetradecanoyl-phosphate (n-C14:0) | cytosol | - | acpP and WP_071881043.1 | -
APG3PAT140: Acyl-phosphate:glycerol-3-phosphate acyltransferase (C14:0) | Glycerol 3-phosphate + Tetradecanoyl-phosphate (n-C14:0) => 1-tetradecanoyl-sn-glycerol 3-phosphate + H+ + Phosphate | cytosol | - | WP_046975327.1 | -
AGPAT140: 1-tetradecanoyl-sn-glycerol 3-phosphate O-acyltransferase (n-C14:0) | 1-tetradecanoyl-sn-glycerol 3-phosphate + Myristoyl-ACP (n-C14:0ACP) => Acyl carrier protein + 1,2-ditetradecanoyl-sn-glycerol 3-phosphate | cytosol | 2.3.1.51 | WP_046974451.1 or WP_046975354.1 | -
DASYN140: CDP-diacylglycerol synthetase (n-C14:0) | CTP + H+ + 1,2-ditetradecanoyl-sn-glycerol 3-phosphate => CDP-1,2-ditetradecanoylglycerol + Diphosphate | cytosol | 2.7.7.41 | WP_046974075.1 or WP_046974450.1 | -
PGSA140: Phosphatidylglycerol synthase (n-C14:0) | CDP-1,2-ditetradecanoylglycerol + Glycerol 3-phosphate => CMP + H+ + Phosphatidylglycerophosphate (ditetradecanoyl, n-C14:0) | cytosol | - | WP_046976401.1 | -
PGPP140: Phosphatidylglycerol phosphate phosphatase (n-C14:0) | H2O + Phosphatidylglycerophosphate (ditetradecanoyl, n-C14:0) => Phosphatidylglycerol (ditetradecanoyl, n-C14:0) + Phosphate | cytosol | - | WP_046973795.1 or WP_082111263.1 | -
PSSA140: Phosphatidylserine syntase (n-C14:0) | CDP-1,2-ditetradecanoylglycerol + L-Serine => CMP + H+ + Phosphatidylserine (ditetradecanoyl, n-C14:0) | cytosol | - | WP_082111157.1 | -
PSD140: Phosphatidylserine decarboxylase (n-C14:0) | H+ + Phosphatidylserine (ditetradecanoyl, n-C14:0) => CO2 + Phosphatidylethanolamine (ditetradecanoyl, n-C14:0) | cytosol | - | WP_046974333.1 | -
PAPA140: Phosphatidate phosphatase (n-C14:0) | H2O + 1,2-ditetradecanoyl-sn-glycerol 3-phosphate => 1,2-Diacyl-sn-glycerol (ditetradecanoyl, n-C14:0) + Phosphate | cytosol | - | WP_082111263.1 | -
DAGK140: Diacylglycerol kinase (n-C14:0) | 1,2-Diacyl-sn-glycerol (ditetradecanoyl, n-C14:0) + ATP => ADP + H+ + 1,2-ditetradecanoyl-sn-glycerol 3-phosphate | cytosol | - | WP_046974227.1 | -
APH140: Acylphosphatase (C14:0) | H2O + Tetradecanoyl-phosphate (n-C14:0) => 2 H+ + Phosphate + Tetradecanoate (n-C14:0) | cytosol | - | WP_046976573.1 | -
2AGPEAT140: 2-acyl-glycerophospho-ethanolamine acyltransferase (n-C14:0) | 2-Acyl-sn-glycero-3-phosphoethanolamine (n-C14:0) + ATP + Tetradecanoate (n-C14:0) => AMP + Phosphatidylethanolamine (ditetradecanoyl, n-C14:0) + Diphosphate | cytosol | - | WP_046973694.1 or WP_046974451.1 or WP_046974895.1 | -
2AGPGAT140: 2-acyl-glycerophospho-glycerol acyltransferase (n-C14:0) | 2-Acyl-sn-glycero-3-phosphoglycerol (n-C14:0) + ATP + Tetradecanoate (n-C14:0) => AMP + Phosphatidylglycerol (ditetradecanoyl, n-C14:0) + Diphosphate | cytosol | - | WP_046973694.1 or WP_046974451.1 or WP_046974895.1 | -
ACPPAT141: Acyl-(acyl carrier protein):phosphate acyltransferase (C14:1) | H+ + Phosphate + Cis-tetradec-7-enoyl-[acyl-carrier protein] (n-C14:1) => Acyl carrier protein + Tetradecanoyl-phosphate (n-C14:1) | cytosol | - | acpP and WP_071881043.1 | -
APG3PAT141: Acyl-phosphate:glycerol-3-phosphate acyltransferase (C14:1) | Glycerol 3-phosphate + Tetradecanoyl-phosphate (n-C14:1) => 1-tetradec-7-enoyl-sn-glycerol 3-phosphate + H+ + Phosphate | cytosol | - | WP_046975327.1 | -
AGPAT141: 1-tetradec-7-enoyl-sn-glycerol 3-phosphate O-acyltransferase (n-C14:1) | 1-tetradec-7-enoyl-sn-glycerol 3-phosphate + Cis-tetradec-7-enoyl-[acyl-carrier protein] (n-C14:1) => Acyl carrier protein + 1,2-ditetradec-7-enoyl-sn-glycerol 3-phosphate | cytosol | 2.3.1.51 | WP_046974451.1 or WP_046975354.1 | -
DASYN141: CDP-diacylglycerol synthetase (n-C14:1) | CTP + H+ + 1,2-ditetradec-7-enoyl-sn-glycerol 3-phosphate => CDP-1,2-ditetradec-7-enoylglycerol + Diphosphate | cytosol | 2.7.7.41 | WP_046974075.1 or WP_046974450.1 | -
PGSA141: Phosphatidylglycerol synthase (n-C14:1) | CDP-1,2-ditetradec-7-enoylglycerol + Glycerol 3-phosphate => CMP + H+ + Phosphatidylglycerophosphate (ditetradec-7-enoyl, n-C14:1) | cytosol | - | WP_046976401.1 | -
PGPP141: Phosphatidylglycerol phosphate phosphatase (n-C14:1) | H2O + Phosphatidylglycerophosphate (ditetradec-7-enoyl, n-C14:1) => Phosphatidylglycerol (ditetradec-7-enoyl, n-C14:1) + Phosphate | cytosol | - | WP_046973795.1 or WP_082111263.1 | -
PSSA141: Phosphatidylserine syntase (n-C14:1) | CDP-1,2-ditetradec-7-enoylglycerol + L-Serine => CMP + H+ + Phosphatidylserine (ditetradec-7-enoyl, n-C14:1) | cytosol | - | WP_082111157.1 | -
PSD141: Phosphatidylserine decarboxylase (n-C14:1) | H+ + Phosphatidylserine (ditetradec-7-enoyl, n-C14:1) => CO2 + Phosphatidylethanolamine (ditetradec-7-enoyl, n-C14:1) | cytosol | - | WP_046974333.1 | -
PAPA141: Phosphatidate phosphatase (n-C14:1) | H2O + 1,2-ditetradec-7-enoyl-sn-glycerol 3-phosphate => 1,2-Diacyl-sn-glycerol (ditetradec-7-enoyl, n-C14:1) + Phosphate | cytosol | - | WP_082111263.1 | -
DAGK141: Diacylglycerol kinase (n-C14:1) | 1,2-Diacyl-sn-glycerol (ditetradec-7-enoyl, n-C14:1) + ATP => ADP + H+ + 1,2-ditetradec-7-enoyl-sn-glycerol 3-phosphate | cytosol | - | WP_046974227.1 | -
APH141: Acylphosphatase (C14:1) | H2O + Tetradecanoyl-phosphate (n-C14:1) => 2 H+ + Phosphate + Tetradecenoate (n-C14:1) | cytosol | - | WP_046976573.1 | -
2AGPEAT141: 2-acyl-glycerophospho-ethanolamine acyltransferase (n-C14:1) | 2-Acyl-sn-glycero-3-phosphoethanolamine (n-C14:1) + ATP + Tetradecenoate (n-C14:1) => AMP + Phosphatidylethanolamine (ditetradec-7-enoyl, n-C14:1) + Diphosphate | cytosol | - | WP_046973694.1 or WP_046974451.1 or WP_046974895.1 | -
2AGPGAT141: 2-acyl-glycerophospho-glycerol acyltransferase (n-C14:1) | 2-Acyl-sn-glycero-3-phosphoglycerol (n-C14:1) + ATP + Tetradecenoate (n-C14:1) => AMP + Phosphatidylglycerol (ditetradec-7-enoyl, n-C14:1) + Diphosphate | cytosol | - | WP_046973694.1 or WP_046974451.1 or WP_046974895.1 | -
ACPPAT160: Acyl-(acyl carrier protein):phosphate acyltransferase (C16:0) | H+ + Palmitoyl-ACP (n-C16:0ACP) + Phosphate => Acyl carrier protein + Hexadecanoyl-phosphate (n-C16:0) | cytosol | - | acpP and WP_071881043.1 | -
APG3PAT160: Acyl-phosphate:glycerol-3-phosphate acyltransferase (C16:0) | Glycerol 3-phosphate + Hexadecanoyl-phosphate (n-C16:0) => 1-hexadecanoyl-sn-glycerol 3-phosphate + H+ + Phosphate | cytosol | - | WP_046975327.1 | -
AGPAT160: 1-hexadecanoyl-sn-glycerol 3-phosphate O-acyltransferase (n-C16:0) | 1-hexadecanoyl-sn-glycerol 3-phosphate + Palmitoyl-ACP (n-C16:0ACP) => Acyl carrier protein + 1,2-dihexadecanoyl-sn-glycerol 3-phosphate | cytosol | 2.3.1.51 | WP_046974451.1 or WP_046975354.1 | -
DASYN160: CDP-diacylglycerol synthetase (n-C16:0) | CTP + H+ + 1,2-dihexadecanoyl-sn-glycerol 3-phosphate => CDP-1,2-dihexadecanoylglycerol + Diphosphate | cytosol | 2.7.7.41 | WP_046974075.1 or WP_046974450.1 | -
PGSA160: Phosphatidylglycerol synthase (n-C16:0) | CDP-1,2-dihexadecanoylglycerol + Glycerol 3-phosphate => CMP + H+ + Phosphatidylglycerophosphate (dihexadecanoyl, n-C16:0) | cytosol | 2.7.8.5 | WP_046976401.1 | -
PGPP160: Phosphatidylglycerol phosphate phosphatase (n-C16:0) | H2O + Phosphatidylglycerophosphate (dihexadecanoyl, n-C16:0) => Phosphatidylglycerol (dihexadecanoyl, n-C16:0) + Phosphate | cytosol | 3.1.3.27 | WP_046973795.1 or WP_082111263.1 | -
PSSA160: Phosphatidylserine syntase (n-C16:0) | CDP-1,2-dihexadecanoylglycerol + L-Serine => CMP + H+ + Phosphatidylserine (dihexadecanoyl, n-C16:0) | cytosol | 2.7.8.8 | WP_082111157.1 | -
PSD160: Phosphatidylserine decarboxylase (n-C16:0) | H+ + Phosphatidylserine (dihexadecanoyl, n-C16:0) => CO2 + Phosphatidylethanolamine (dihexadecanoyl, n-C16:0) | cytosol | 4.1.1.65 | WP_046974333.1 | -
PAPA160: Phosphatidate phosphatase (n-C16:0) | H2O + 1,2-dihexadecanoyl-sn-glycerol 3-phosphate => 1,2-Diacyl-sn-glycerol (dihexadecanoyl, n-C16:0) + Phosphate | cytosol | 3.1.3.4 | WP_082111263.1 | -
DAGK160: Diacylglycerol kinase (n-C16:0) | 1,2-Diacyl-sn-glycerol (dihexadecanoyl, n-C16:0) + ATP => ADP + H+ + 1,2-dihexadecanoyl-sn-glycerol 3-phosphate | cytosol | 2.7.1.107 | WP_046974227.1 | -
APH160: Acylphosphatase (C16:0) | H2O + Hexadecanoyl-phosphate (n-C16:0) => 2 H+ + Hexadecanoate (n-C16:0) + Phosphate | cytosol | - | WP_046976573.1 | -
2AGPEAT160: 2-acyl-glycerophospho-ethanolamine acyltransferase (n-C16:0) | 2-Acyl-sn-glycero-3-phosphoethanolamine (n-C16:0) + ATP + Hexadecanoate (n-C16:0) => AMP + Phosphatidylethanolamine (dihexadecanoyl, n-C16:0) + Diphosphate | cytosol | 2.3.1.40 | WP_046973694.1 or WP_046974451.1 or WP_046974895.1 | -
2AGPGAT160: 2-acyl-glycerophospho-glycerol acyltransferase (n-C16:0) | 2-Acyl-sn-glycero-3-phosphoglycerol (n-C16:0) + ATP + Hexadecanoate (n-C16:0) => AMP + Phosphatidylglycerol (dihexadecanoyl, n-C16:0) + Diphosphate | cytosol | - | WP_046973694.1 or WP_046974451.1 or WP_046974895.1 | -
ACPPAT161: Acyl-(acyl carrier protein):phosphate acyltransferase (C16:1) | H+ + Cis-hexadec-9-enoyl-[acyl-carrier protein] (n-C16:1) + Phosphate => Acyl carrier protein + Hexadecanoyl-phosphate (n-C16:1) | cytosol | - | acpP and WP_071881043.1 | -
APG3PAT161: Acyl-phosphate:glycerol-3-phosphate acyltransferase (C16:1) | Glycerol 3-phosphate + Hexadecanoyl-phosphate (n-C16:1) => 1-hexadec-9-enoyl-sn-glycerol 3-phosphate + H+ + Phosphate | cytosol | - | WP_046975327.1 | -
AGPAT161: 1-hexadec-7-enoyl-sn-glycerol 3-phosphate O-acyltransferase (n-C16:1) | 1-hexadec-9-enoyl-sn-glycerol 3-phosphate + Cis-hexadec-9-enoyl-[acyl-carrier protein] (n-C16:1) => Acyl carrier protein + 1,2-dihexadec-9-enoyl-sn-glycerol 3-phosphate | cytosol | 2.3.1.51 | WP_046974451.1 or WP_046975354.1 | -
DASYN161: CDP-diacylglycerol synthetase (n-C16:1) | CTP + H+ + 1,2-dihexadec-9-enoyl-sn-glycerol 3-phosphate => CDP-1,2-dihexadec-9-enoylglycerol + Diphosphate | cytosol | 2.7.7.41 | WP_046974075.1 or WP_046974450.1 | -
PGSA161: Phosphatidylglycerol synthase (n-C16:1) | CDP-1,2-dihexadec-9-enoylglycerol + Glycerol 3-phosphate => CMP + H+ + Phosphatidylglycerophosphate (dihexadec-9-enoyl, n-C16:1) | cytosol | 2.7.8.5 | WP_046976401.1 | -
PGPP161: Phosphatidylglycerol phosphate phosphatase (n-C16:1) | H2O + Phosphatidylglycerophosphate (dihexadec-9-enoyl, n-C16:1) => Phosphatidylglycerol (dihexadec-9-enoyl, n-C16:1) + Phosphate | cytosol | 3.1.3.27 | WP_046973795.1 or WP_082111263.1 | -
PSSA161: Phosphatidylserine syntase (n-C16:1) | CDP-1,2-dihexadec-9-enoylglycerol + L-Serine => CMP + H+ + Phosphatidylserine (dihexadec-9-enoyl, n-C16:1) | cytosol | 2.7.8.8 | WP_082111157.1 | -
PSD161: Phosphatidylserine decarboxylase (n-C16:1) | H+ + Phosphatidylserine (dihexadec-9-enoyl, n-C16:1) => CO2 + Phosphatidylethanolamine (dihexadec-9enoyl, n-C16:1) | cytosol | 4.1.1.65 | WP_046974333.1 | -
PAPA161: Phosphatidate phosphatase (n-C16:1) | H2O + 1,2-dihexadec-9-enoyl-sn-glycerol 3-phosphate => 1,2-Diacyl-sn-glycerol (dihexadec-9-enoyl, n-C16:1) + Phosphate | cytosol | - | WP_082111263.1 | -
DAGK161: Diacylglycerol kinase (n-C16:1) | 1,2-Diacyl-sn-glycerol (dihexadec-9-enoyl, n-C16:1) + ATP => ADP + H+ + 1,2-dihexadec-9-enoyl-sn-glycerol 3-phosphate | cytosol | - | WP_046974227.1 | -
APH161: Acylphosphatase (C16:1) | H2O + Hexadecanoyl-phosphate (n-C16:1) => 2 H+ + Hexadecenoate (n-C16:1) + Phosphate | cytosol | - | WP_046976573.1 | -
2AGPEAT161: 2-acyl-glycerophospho-ethanolamine acyltransferase (n-C16:1) | 2-Acyl-sn-glycero-3-phosphoethanolamine (n-C16:1) + ATP + Hexadecenoate (n-C16:1) => AMP + Phosphatidylethanolamine (dihexadec-9enoyl, n-C16:1) + Diphosphate | cytosol | - | WP_046973694.1 or WP_046974451.1 or WP_046974895.1 | -
2AGPGAT161: 2-acyl-glycerophospho-glycerol acyltransferase (n-C16:1) | 2-Acyl-sn-glycero-3-phosphoglycerol (n-C16:1) + ATP + Hexadecenoate (n-C16:1) => AMP + Phosphatidylglycerol (dihexadec-9-enoyl, n-C16:1) + Diphosphate | cytosol | - | WP_046973694.1 or WP_046974451.1 or WP_046974895.1 | -
ACPPAT180: Acyl-(acyl carrier protein):phosphate acyltransferase (C18:0) | H+ + Octadecanoyl-ACP (n-C18:0ACP) + Phosphate => Acyl carrier protein + Octadecanoyl-phosphate (n-C18:0) | cytosol | - | acpP and WP_071881043.1 | -
APG3PAT180: Acyl-phosphate:glycerol-3-phosphate acyltransferase (C18:0) | Glycerol 3-phosphate + Octadecanoyl-phosphate (n-C18:0) => 1-octadecanoyl-sn-glycerol 3-phosphate + H+ + Phosphate | cytosol | - | WP_046975327.1 | -
AGPAT180: 1-octadecanoyl-sn-glycerol 3-phosphate O-acyltransferase (n-C18:0) | 1-octadecanoyl-sn-glycerol 3-phosphate + Octadecanoyl-ACP (n-C18:0ACP) => Acyl carrier protein + 1,2-dioctadecanoyl-sn-glycerol 3-phosphate | cytosol | 2.3.1.51 | WP_046974451.1 or WP_046975354.1 | -
DASYN180: CDP-diacylglycerol synthetase (n-C18:0) | CTP + H+ + 1,2-dioctadecanoyl-sn-glycerol 3-phosphate => CDP-1,2-dioctadecanoylglycerol + Diphosphate | cytosol | 2.7.7.41 | WP_046974075.1 or WP_046974450.1 | -
PGSA180: Phosphatidylglycerol synthase (n-C18:0) | CDP-1,2-dioctadecanoylglycerol + Glycerol 3-phosphate => CMP + H+ + Phosphatidylglycerophosphate (dioctadecanoyl, n-C18:0) | cytosol | 2.7.8.5 | WP_046976401.1 | -
PGPP180: Phosphatidylglycerol phosphate phosphatase (n-C18:0) | H2O + Phosphatidylglycerophosphate (dioctadecanoyl, n-C18:0) => Phosphatidylglycerol (dioctadecanoyl, n-C18:0) + Phosphate | cytosol | 3.1.3.27 | WP_046973795.1 or WP_082111263.1 | -
PSSA180: Phosphatidylserine syntase (n-C18:0) | CDP-1,2-dioctadecanoylglycerol + L-Serine => CMP + H+ + Phosphatidylserine (dioctadecanoyl, n-C18:0) | cytosol | 2.7.8.8 | WP_082111157.1 | -
PSD180: Phosphatidylserine decarboxylase (n-C18:0) | H+ + Phosphatidylserine (dioctadecanoyl, n-C18:0) => CO2 + Phosphatidylethanolamine (dioctadecanoyl, n-C18:0) | cytosol | 4.1.1.65 | WP_046974333.1 | -
PAPA180: Phosphatidate phosphatase (n-C18:0) | H2O + 1,2-dioctadecanoyl-sn-glycerol 3-phosphate => 1,2-Diacyl-sn-glycerol (dioctadecanoyl, n-C18:0) + Phosphate | cytosol | - | WP_082111263.1 | -
DAGK180: Diacylglycerol kinase (n-C18:0) | 1,2-Diacyl-sn-glycerol (dioctadecanoyl, n-C18:0) + ATP => ADP + H+ + 1,2-dioctadecanoyl-sn-glycerol 3-phosphate | cytosol | - | WP_046974227.1 | -
APH180: Acylphosphatase (C18:0) | H2O + Octadecanoyl-phosphate (n-C18:0) => 2 H+ + Octadecanoate (n-C18:0) + Phosphate | cytosol | - | WP_046976573.1 | -
2AGPEAT180: 2-acyl-glycerophospho-ethanolamine acyltransferase (n-C18:0) | 2-Acyl-sn-glycero-3-phosphoethanolamine (n-C18:0) + ATP + Octadecanoate (n-C18:0) => AMP + Phosphatidylethanolamine (dioctadecanoyl, n-C18:0) + Diphosphate | cytosol | 2.3.1.40 | WP_046973694.1 or WP_046974451.1 or WP_046974895.1 | -
2AGPGAT180: 2-acyl-glycerophospho-glycerol acyltransferase (n-C18:0) | 2-Acyl-sn-glycero-3-phosphoglycerol (n-C18:0) + ATP + Octadecanoate (n-C18:0) => AMP + Phosphatidylglycerol (dioctadecanoyl, n-C18:0) + Diphosphate | cytosol | - | WP_046973694.1 or WP_046974451.1 or WP_046974895.1 | -
ACPPAT181: Acyl-(acyl carrier protein):phosphate acyltransferase (C18:1) | H+ + Cis-octadec-11-enoyl-[acyl-carrier protein] (n-C18:1) + Phosphate => Acyl carrier protein + Octadecanoyl-phosphate (n-C18:1) | cytosol | - | acpP and WP_071881043.1 | -
APG3PAT181: Acyl-phosphate:glycerol-3-phosphate acyltransferase (C18:1) | Glycerol 3-phosphate + Octadecanoyl-phosphate (n-C18:1) => 1-octadec-11-enoyl-sn-glycerol 3-phosphate + H+ + Phosphate | cytosol | - | WP_046975327.1 | -
AGPAT181: 1-octadec-7-enoyl-sn-glycerol 3-phosphate O-acyltransferase (n-C18:1) | 1-octadec-11-enoyl-sn-glycerol 3-phosphate + Cis-octadec-11-enoyl-[acyl-carrier protein] (n-C18:1) => Acyl carrier protein + 1,2-dioctadec-11-enoyl-sn-glycerol 3-phosphate | cytosol | 2.3.1.51 | WP_046974451.1 or WP_046975354.1 | -
DASYN181: CDP-diacylglycerol synthetase (n-C18:1) | CTP + H+ + 1,2-dioctadec-11-enoyl-sn-glycerol 3-phosphate => CDP-1,2-dioctadec-11-enoylglycerol + Diphosphate | cytosol | 2.7.7.41 | WP_046974075.1 or WP_046974450.1 | -
PGSA181: Phosphatidylglycerol synthase (n-C18:1) | CDP-1,2-dioctadec-11-enoylglycerol + Glycerol 3-phosphate => CMP + H+ + Phosphatidylglycerophosphate (dioctadec-11-enoyl, n-C18:1) | cytosol | 2.7.8.5 | WP_046976401.1 | -
PGPP181: Phosphatidylglycerol phosphate phosphatase (n-C18:1) | H2O + Phosphatidylglycerophosphate (dioctadec-11-enoyl, n-C18:1) => Phosphatidylglycerol (dioctadec-11-enoyl, n-C18:1) + Phosphate | cytosol | 3.1.3.27 | WP_046973795.1 or WP_082111263.1 | -
PSSA181: Phosphatidylserine syntase (n-C18:1) | CDP-1,2-dioctadec-11-enoylglycerol + L-Serine => CMP + H+ + Phosphatidylserine (dioctadec-11-enoyl, n-C18:1) | cytosol | 2.7.8.8 | WP_082111157.1 | -
PSD181: Phosphatidylserine decarboxylase (n-C18:1) | H+ + Phosphatidylserine (dioctadec-11-enoyl, n-C18:1) => CO2 + Phosphatidylethanolamine (dioctadec-11-enoyl, n-C18:1) | cytosol | 4.1.1.65 | WP_046974333.1 | -
PAPA181: Phosphatidate phosphatase (n-C18:1) | H2O + 1,2-dioctadec-11-enoyl-sn-glycerol 3-phosphate => 1,2-Diacyl-sn-glycerol (dioctadec-11-enoyl, n-C18:1) + Phosphate | cytosol | - | WP_082111263.1 | -
DAGK181: Diacylglycerol kinase (n-C18:1) | 1,2-Diacyl-sn-glycerol (dioctadec-11-enoyl, n-C18:1) + ATP => ADP + H+ + 1,2-dioctadec-11-enoyl-sn-glycerol 3-phosphate | cytosol | - | WP_046974227.1 | -